EMBL GEMs Clostridium collagenovorans DSM 3089: Oxidative Phosphorylation
Organism: Clostridium collagenovorans DSM 3089
7 reactions and 6 genes.
The model file names no subsystems; reactions are grouped by the subsystem or pathway that their identifiers have in BiGG, VMH, KEGG or MetaCyc, so a group may be only a fragment of its pathway.

reaction | equation | compartment | EC | gene rule | PMID
CA2abc: Calcium transport via ABC system | ATP [cytosol] + H2O [cytosol] + Calcium [extracellular space] → ADP [cytosol] + Calcium [cytosol] + H+ [cytosol] + Phosphate [cytosol] | several | 3.6.3.8 | WP_072831293.1 | -
L_LACD2: L-Lactate dehydrogenase (ubiquinone) | L-Lactate + Ubiquinone-8 → Pyruvate + Ubiquinol-8 | cytosol | 1.1.2.3 | WP_072831236.1 | -
NO3R1pp: Nitrate reductase (Ubiquinol-8) (periplasm) | 2 H+ [cytosol] + Nitrate [cytosol] + Ubiquinol-8 [cytosol] → H2O [cytosol] + Nitrite [cytosol] + Ubiquinone-8 [cytosol] + 2 H+ [periplasm] | several | - | - | -
NTRIR2x: Nitrite Reductase (NADH) | 5 H+ + 3 Nicotinamide adenine dinucleotide - reduced + Nitrite → 2 H2O + 3 Nicotinamide adenine dinucleotide + Ammonium | cytosol | 1.7.1.4 | WP_072829806.1 | -
TRDR: Thioredoxin reductase (NADPH) | H+ + Nicotinamide adenine dinucleotide phosphate - reduced + Oxidized thioredoxin → Nicotinamide adenine dinucleotide phosphate + Reduced thioredoxin | cytosol | 1.8.1.9 | WP_072830836.1 or WP_072831722.1 or WP_072832392.1 | -
L_LACD3: L-Lactate dehydrogenase (menaquinone) | L-Lactate + Menaquinone 8 → Menaquinol 8 + Pyruvate | cytosol | 1.1.2.3 | WP_072831236.1 | -
NO3R2pp: Nitrate reductase (Menaquinol-8) (periplasm) | 2 H+ [cytosol] + Menaquinol 8 [cytosol] + Nitrate [cytosol] → H2O [cytosol] + Menaquinone 8 [cytosol] + Nitrite [cytosol] + 2 H+ [periplasm] | several | - | - | -

Genes: WP_072831293.1, WP_072831236.1, WP_072829806.1, WP_072830836.1, WP_072831722.1, WP_072832392.1